Chromatin organisation > post-translational histone modification > histone deacetylation > HD1 histone deacetylase family > class-III histone deacetylase
Solanum lycopersicum, MapMan bin assignment (PLAZA 5.0)

Identifier: 12.3.2.1.3
Parent bin: Chromatin organisation > post-translational histone modification > histone deacetylation > HD1 histone deacetylase family

Genes assigned to this bin (1):
- Solyc08g065350.4
